One subsystem of Gut microbiome atlas model msp_1310, a genome-scale metabolic model of unclassified Flavonifractor (metagenomic species pangenome msp_1310): 3 reactions.
The model file names no subsystems; reactions are grouped by the subsystem or pathway that their identifiers have in BiGG, VMH, KEGG or MetaCyc, so a group may be only a fragment of its pathway.

reaction | equation | compartment | EC | gene rule | PMID
rxn07679 | H2O + trans-2-Enoyl-OPC8-CoA -> 3-Hydroxy-OPC8-CoA | cytosol | 4.2.1.17, 4.2.1.74 | - | -
rxn07683 | H2O + trans-2-Enoyl-OPC6-CoA -> 3-Hydroxy-OPC6-CoA | cytosol | 4.2.1.17, 4.2.1.74 | - | -
rxn07687 | H2O + trans-2-Enoyl-OPC4-CoA -> 3-Hydroxy-OPC4-CoA | cytosol | 4.2.1.17, 4.2.1.74 | - | -

Subsystem: alpha-Linolenic acid metabolism